Organism: Roseovarius aestuarii. Proteins placed by automatic annotation (unreviewed entries).

Sub-pathway: GDP-L-fucose from GDP-alpha-D-mannose
Step 2 of 2: GDP-L-fucose synthase (EC 1.1.1.271). Genes: fcl (ROA7745_02618, A0A1X7BSZ1)
  GDP-beta-L-fucose + NADP(+) = GDP-4-dehydro-alpha-D-rhamnose + NADPH + H(+) [RHEA:18885]

Pathway: GDP-L-fucose biosynthesis via de novo pathway (nucleotide-sugar biosynthesis) in Roseovarius aestuarii.
